5-phospho-alpha-D-ribose 1-diphosphate biosynthesis in Bordetella petrii DSM 12804

Class: Metabolic intermediate biosynthesis. Proteins placed by automatic annotation (unreviewed entries).

Sub-pathway: 5-phospho-alpha-D-ribose 1-diphosphate from D-ribose 5-phosphate (route I)
Step 1 of 1: ribose-phosphate diphosphokinase (EC 2.7.6.1). Genes: prsA (Bpet4002, A9I6W8)
  D-ribose 5-phosphate + ATP = 5-phospho-alpha-D-ribose 1-diphosphate + AMP + H(+) [RHEA:15609]
